Pentose phosphate pathway in Paracoccus haematequi

Class: Carbohydrate degradation. Proteins placed by automatic annotation (unreviewed entries).

Sub-pathway: D-ribose 5-phosphate from D-ribulose 5-phosphate (non-oxidative stage)
Step 1 of 1: ribose-5-phosphate isomerase (EC 5.3.1.6). Genes: rpiA (PARHAE_03135, A0A3S4DDF1)
  aldehydo-D-ribose 5-phosphate = D-ribulose 5-phosphate [RHEA:14657]

Sub-pathway: D-glyceraldehyde 3-phosphate and beta-D-fructose 6-phosphate from D-ribose 5-phosphate and D-xylulose 5-phosphate (non-oxidative stage)
Step 2 of 3: transaldolase (EC 2.2.1.2). Genes: tal (PARHAE_00542, A0A447IIN8)
  D-sedoheptulose 7-phosphate + D-glyceraldehyde 3-phosphate = D-erythrose 4-phosphate + beta-D-fructose 6-phosphate [RHEA:17053]

Sub-pathway: D-ribulose 5-phosphate from D-glucose 6-phosphate (oxidative stage)
Step 1 of 3: glucose-6-phosphate dehydrogenase (NADP(+)) (EC 1.1.1.49); glucose-6-phosphate dehydrogenase [NAD(P)(+)] (EC 1.1.1.363). Genes: zwf (PARHAE_02828, A0A447IQ05)
  D-glucose 6-phosphate + NADP(+) = 6-phospho-D-glucono-1,5-lactone + NADPH + H(+) [RHEA:15841]
Step 2 of 3: 6-phosphogluconolactonase (EC 3.1.1.31). Genes: pgl (PARHAE_02829, A0A447IQ41)
  6-phospho-D-glucono-1,5-lactone + H2O = 6-phospho-D-gluconate + H(+) [RHEA:12556]
Step 3 of 3: phosphogluconate dehydrogenase (NADP(+)-dependent, decarboxylating) (EC 1.1.1.44). Genes: gndA (PARHAE_03321, A0A3S4CL96)
  6-phospho-D-gluconate + NADP(+) = D-ribulose 5-phosphate + CO2 + NADPH [RHEA:10116]
